Polycomb repressive complex - Oryza brachyantha (malo sina)
KEGG pathway obr03083
Organism: Oryza brachyantha (malo sina) (Eukaryotes > Plants > Monocots > Grass family)
The steps and any description are KEGG's general ones. This genome's genes are matched to them by orthology.
Class: Genetic Information Processing > Chromosome

## Genes
102702548: histone-lysine N-methyltransferase EZ1 isoform X1 [K11430; EC 2.1.1.356]
102706390: histone-lysine N-methyltransferase CLF [K11430; EC 2.1.1.356]
102706215: polycomb group protein FIE1 [K11462]
102708917: polycomb group protein FIE1-like [K11462]
102707535: WD-40 repeat-containing protein MSI4 isoform X2 [K10752]
102714358: histone-binding protein MSI1 homolog [K10752]
102705279: WD-40 repeat-containing protein MSI3-like [K10752]
102706253: probable UDP-N-acetylglucosamine--peptide N-acetylglucosaminyltransferase SEC [K09667; EC 2.4.1.255]
102717126: probable UDP-N-acetylglucosamine--peptide N-acetylglucosaminyltransferase SEC [K09667; EC 2.4.1.255]
102722515: probable UDP-N-acetylglucosamine--peptide N-acetylglucosaminyltransferase SPINDLY [K09667; EC 2.4.1.255]
102708662: putative E3 ubiquitin-protein ligase RING1a [K10695; EC 2.3.2.27]
102712087: putative E3 ubiquitin-protein ligase RING1a [K10695; EC 2.3.2.27]
102710844: ubiquitin-conjugating enzyme E2 28-like [K06689; EC 2.3.2.23]
102706050: ubiquitin-conjugating enzyme E2-17 kDa-like [K06689; EC 2.3.2.23]
102701102: ubiquitin-conjugating enzyme E2-17 kDa-like [K06689; EC 2.3.2.23]
102715430: ubiquitin-conjugating enzyme E2 5A [K06689; EC 2.3.2.23]
102715540: ubiquitin-conjugating enzyme E2 28 [K06689; EC 2.3.2.23]
102706204: ubiquitin-conjugating enzyme E2-17 kDa-like [K06689; EC 2.3.2.23]
102706279: ubiquitin-conjugating enzyme E2 28 [K06689; EC 2.3.2.23]
102707055: ubiquitin carboxyl-terminal hydrolase 1-like [K11844; EC 3.4.19.12]
102722243: ubiquitin carboxyl-terminal hydrolase 2-like [K11844; EC 3.4.19.12]
102706777: ubiquitin carboxyl-terminal hydrolase 1-like [K11844; EC 3.4.19.12]
102707333: ubiquitin carboxyl-terminal hydrolase 2-like [K11844; EC 3.4.19.12]
102706221: ubiquitin carboxyl-terminal hydrolase 1-like [K11844; EC 3.4.19.12]
102705697: SKP1-like protein 5 [K03094]
102721800: SKP1-like protein 1 [K03094]
102721429: SKP1-like protein 5 [K03094]
102721233: SKP1-like protein 1 [K03094]
102716709: SKP1-like protein 13 [K03094]
102716433: SKP1-like protein 11 [K03094]
102704893: SKP1-like protein 5 [K03094]
102718667: SKP1-like protein 1A [K03094]
102719223: SKP1-like protein 1 [K03094]
102718100: SKP1-like protein 14 [K03094]
102717543: SKP1-like protein 11 [K03094]
102718380: SKP1-like protein 11 [K03094]
102723084: SKP1-like protein 5 [K03094]
102702906: uncharacterized protein LOC102702906 [K03094]
107305364: SKP1-like protein 5 [K03094]
102704733: SKP1-like protein 20 [K03094]
102716998: SKP1-like protein 5 [K03094]
102712115: SKP1-like protein 1 [K03094]
102704860: ubiquitin C-terminal hydrolase 13-like isoform X1 [K11838; EC 3.4.19.12]
102719132: ubiquitin C-terminal hydrolase 12-like isoform X1 [K11838; EC 3.4.19.12]
102721501: ubiquitin C-terminal hydrolase 12-like isoform X3 [K11838; EC 3.4.19.12]
102702418: ubiquitin C-terminal hydrolase 12-like [K11838; EC 3.4.19.12]
102699422: putative casein kinase II subunit beta-4 isoform X1 [K03115]
102699817: casein kinase II subunit beta-1-like isoform X1 [K03115]
102714984: protein TRANSPARENT TESTA GLABRA 1-like [K11805]
102703939: WD repeat-containing protein LWD1 [K11805]
102700798: uncharacterized protein LOC102700798 isoform X4 [K14827]
102714226: probable histone acetyltransferase HAC-like 3 isoform X3 [K04498; EC 2.3.1.48]
102704944: probable histone acetyltransferase HAC-like 1 isoform X1 [K04498; EC 2.3.1.48]
107304374: probable histone acetyltransferase HAC-like 2 [K04498; EC 2.3.1.48]
102706143: transcription factor-like protein DPB [K04683]
102712430: transcription factor-like protein DPB [K04683]
102721774: transcription factor-like protein DPB isoform X1 [K04683]
102720695: COMPASS-like H3K4 histone methylase component WDR5A [K14963]
102722754: COMPASS-like H3K4 histone methylase component WDR5A [K14963]
102702868: COMPASS-like H3K4 histone methylase component WDR5B [K14963]
102716183: histone deacetylase 2-like [K06067; EC 3.5.1.98]
102718142: histone deacetylase 3-like isoform X1 [K06067; EC 3.5.1.98]
102704710: histone deacetylase 1 [K06067; EC 3.5.1.98]
102722667: histone deacetylase 9 [K06067; EC 3.5.1.98]
102707163: histone deacetylase 19-like [K06067; EC 3.5.1.98]
102711553: histone deacetylase 6-like [K06067; EC 3.5.1.98]
